NAD(+) biosynthesis in Pseudochelatococcus contaminans

Class: Cofactor biosynthesis. Proteins placed by automatic annotation (unreviewed entries).

Sub-pathway: iminoaspartate from L-aspartate (oxidase route)
Step 1 of 1: L-aspartate oxidase (EC 1.4.3.16). Genes: FHS81_002274 (A0A7W5Z4Z4)
  L-aspartate + O2 = iminosuccinate + H2O2 [RHEA:25876]

Sub-pathway: nicotinate D-ribonucleotide from nicotinate
Step 1 of 1: nicotinate phosphoribosyltransferase (EC 6.3.4.21). Genes: pncB (FHS81_002060, A0A7W5Z5B5)
  5-phospho-alpha-D-ribose 1-diphosphate + nicotinate + ATP + H2O = nicotinate beta-D-ribonucleotide + ADP + phosphate + diphosphate [RHEA:36163]

Sub-pathway: quinolinate from iminoaspartate
Step 1 of 1: quinolinate synthase (EC 2.5.1.72). Genes: nadA (FHS81_002273, A0A7W5Z4X7)
  iminosuccinate + dihydroxyacetone phosphate = quinolinate + phosphate + 2 H2O + H(+) [RHEA:25888]

Sub-pathway: nicotinate D-ribonucleotide from quinolinate
Step 1 of 1: nicotinate-nucleotide diphosphorylase (carboxylating) (EC 2.4.2.19). Genes: FHS81_002271 (A0A7W5Z4T8)
  nicotinate beta-D-ribonucleotide + CO2 + diphosphate = quinolinate + 5-phospho-alpha-D-ribose 1-diphosphate + 2 H(+) [RHEA:12733]

Sub-pathway: deamido-NAD(+) from nicotinate D-ribonucleotide
Step 1 of 1: nicotinate-nucleotide adenylyltransferase (EC 2.7.7.18). Genes: nadD (FHS81_001937, A0A7W5Z4I2)
  nicotinate beta-D-ribonucleotide + ATP + H(+) = deamido-NAD(+) + diphosphate [RHEA:22860]

Sub-pathway: NAD(+) from deamido-NAD(+) (L-Gln route)
Step 1 of 1: NAD(+) synthase (glutamine-hydrolyzing) (EC 6.3.5.1). Genes: nadE (FHS81_001421, A0A7W5Z3J4)
  deamido-NAD(+) + L-glutamine + ATP + H2O = L-glutamate + AMP + diphosphate + NAD(+) + H(+) [RHEA:24384]

Not placed at a step:
Other members. Genes: FHS81_001269 (A0A7W5Z3N5)
